Organism: Fusarium verticillioides 7600. Proteins placed by automatic annotation (unreviewed entries).

Sub-pathway: D-ribose 5-phosphate from D-ribulose 5-phosphate (non-oxidative stage)
Step 1 of 1: ribose-5-phosphate isomerase (EC 5.3.1.6). Genes: FVEG_09094 (W7MPS6)
  aldehydo-D-ribose 5-phosphate = D-ribulose 5-phosphate [RHEA:14657]

Sub-pathway: D-glyceraldehyde 3-phosphate and beta-D-fructose 6-phosphate from D-ribose 5-phosphate and D-xylulose 5-phosphate (non-oxidative stage)
Step 2 of 3: transaldolase (EC 2.2.1.2). Genes: FVEG_01938 (W7M1J8), FVEG_12747 (W7MSW9)
  D-sedoheptulose 7-phosphate + D-glyceraldehyde 3-phosphate = D-erythrose 4-phosphate + beta-D-fructose 6-phosphate [RHEA:17053]

Sub-pathway: D-ribulose 5-phosphate from D-glucose 6-phosphate (oxidative stage)
Step 1 of 3: glucose-6-phosphate dehydrogenase (NADP(+)) (EC 1.1.1.49); glucose-6-phosphate dehydrogenase [NAD(P)(+)] (EC 1.1.1.363). Genes: FVEG_01410 (W7LF25)
  D-glucose 6-phosphate + NADP(+) = 6-phospho-D-glucono-1,5-lactone + NADPH + H(+) [RHEA:15841]
Step 2 of 3: 6-phosphogluconolactonase (EC 3.1.1.31). Genes: FVEG_08150 (W7MBD3)
  6-phospho-D-glucono-1,5-lactone + H2O = 6-phospho-D-gluconate + H(+) [RHEA:12556]
Step 3 of 3: phosphogluconate dehydrogenase (NADP(+)-dependent, decarboxylating) (EC 1.1.1.44). Genes: FVEG_01238 (W7LE44), FVEG_05837 (W7LZX7), FVEG_10571 (W7MV55)
  6-phospho-D-gluconate + NADP(+) = D-ribulose 5-phosphate + CO2 + NADPH [RHEA:10116]

Sub-pathway: D-xylulose 5-phosphate from D-ribulose 5-phosphate (non-oxidative stage)
Step 1 of 1: ribulose-phosphate 3-epimerase (EC 5.1.3.1). Genes: FVEG_01153 (W7LDN6)
  D-ribulose 5-phosphate = D-xylulose 5-phosphate [RHEA:13677]

Pathway: pentose phosphate pathway (carbohydrate degradation) in Fusarium verticillioides 7600.
